Organism: Thalassovita mediterranea. Proteins placed by automatic annotation (unreviewed entries).

Other members. Genes: lspA_2 (TM5383_03288, A0A0P1F6Q2), lspA_1 (TM5383_02403, A0A0P1GRG3)

Pathway: lipoprotein biosynthesis (signal peptide cleavage) (protein modification) in Thalassovita mediterranea.
